AGORA2 Vibrio mimicus VM603: Nucleotide salvage pathway
Organism: Vibrio mimicus VM603
4 reactions and 6 genes.

1. Adenine Phosphoribosyltransferase, EC 2.4.2.7, 2.4.2.8
   Adenine + 5-Phospho-alpha-D-ribose 1-diphosphate -> AMP + Diphosphate  (cytosol)
   Genes: apt or VMB_RS06545
   Rhea 16612; KEGG R00190; MetaNetX MNXR95482

2. Guanine Phosphoribosyltransferase, EC 2.4.2.22, 2.4.2.7, 2.4.2.8
   Guanine + 5-Phospho-alpha-D-ribose 1-diphosphate -> GMP + Diphosphate  (cytosol)
   Genes: VMB_RS02045 or VMB_RS01680
   Rhea 25427; KEGG R01229; MetaNetX MNXR100409

3. Hypoxanthine Phosphoribosyltransferase (Hypoxanthine), EC 2.4.2.8
   Hypoxanthine + 5-Phospho-alpha-D-ribose 1-diphosphate -> IMP + Diphosphate  (cytosol)
   Genes: VMB_RS02045
   Rhea 17976; KEGG R01132; MetaNetX MNXR100752

4. uracil phosphoribosyltransferase, EC 2.4.2.9
   5-Phospho-alpha-D-ribose 1-diphosphate + uracil -> Diphosphate + UMP  (cytosol)
   Genes: unknown gene and (VMB_RS01440 or upp)
   KEGG R00966; MetaNetX MNXR105142